Pathway: Carbon fixation in photosynthetic organisms - Pantoea allii
KEGG pathway palt00710
Organism: Pantoea allii (Prokaryotes > Bacteria > Enterobacteria > Pantoea)
Projected from a reference pathway through KEGG orthologs, so not all of it need apply to this organism.
Only part of this genome's gene assignments is listed here.
Class: Metabolism > Energy metabolism

Reactions
  3-Phospho-D-glycerate => 3-Phospho-D-glyceroyl phosphate. ATP + 3-Phospho-D-glycerate <=> ADP + 3-Phospho-D-glyceroyl phosphate (R01512, EC 2.7.2.3). Catalysed by phosphoglycerate kinase: pgk (ACRPH8_04470), pgk (ACRPH8_13770).
  3-Phospho-D-glyceroyl phosphate => D-Glyceraldehyde 3-phosphate. D-Glyceraldehyde 3-phosphate + Orthophosphate + NAD+ <=> 3-Phospho-D-glyceroyl phosphate + NADH + H+ (R01061, EC 1.2.1.12). Catalysed by glyceraldehyde 3-phosphate dehydrogenase (phosphorylating): gapA (ACRPH8_09935).
  D-Glyceraldehyde 3-phosphate <=> Glycerone phosphate (R01015, EC 5.3.1.1). Catalysed by triosephosphate isomerase (TIM): tpiA (ACRPH8_00825).
  D-Fructose 1,6-bisphosphate => D-Fructose 6-phosphate. D-Fructose 1,6-bisphosphate + H2O <=> D-Fructose 6-phosphate + Orthophosphate (R00762, EC 3.1.3.11). Catalysed by fructose-1,6-bisphosphatase II: glpX (ACRPH8_00850).
  D-Ribose 5-phosphate <=> D-Ribulose 5-phosphate (R01056, EC 5.3.1.6). Catalysed by ribose 5-phosphate isomerase A: rpiA (ACRPH8_04505).
  Phosphoenolpyruvate => Oxaloacetate. Orthophosphate + Oxaloacetate <=> H2O + Phosphoenolpyruvate + CO2 (R00345, EC 4.1.1.31). Catalysed by phosphoenolpyruvate carboxylase: ppc (ACRPH8_00940).
